Type IV secretion system in Rufibacter tibetensis 1351

Genome GCF_001310085.1 (Bacteroidota); 3 of 18 orthologous groups present.

- VirB4, Type IV secretion system ATPase VirB4 (COG3451): DC20_RS21660 (WP_062546131.1, 864 aa)
- VirD4, Type IV secretion/DNA transfer system ATPase VirD4/TraG/TraD (COG3505): DC20_RS21575 (WP_062546116.1, 719 aa)
- TraF, Type IV secretion/DNA transfer system protease TraF (COG4959): DC20_RS16970 (WP_062544919.1, 368 aa)
Not found in this genome: VirB1 (COG6031), VirB2 (COG3838), VirB3 (COG3702), VirB5 (COG6032), VirB6 (COG3704), VirB7 (COG6033), VirB8 (COG3736), VirB9 (COG3504), VirB10 (COG2948), VirB11 (COG0630), VirD2 (COG3843), VirJ (COG3946), TrbD (COG5268), TrbF (COG3701), TrbL (COG3846)
